Post-translational modification: synthesis of GPI-anchored proteins

Organism: Sus scrofa
Source: Reactome R-SSC-163125; GO: C-terminal protein lipidation (GO:0006501)

Inferred computationally, by protein orthology, from the curated human pathway; names of forms and residue numbers follow that pathway's proteins.

Part of: Post-translational protein modification
Sub-pathways:
- Synthesis of dolichyl-phosphate mannose
- Synthesis of glycosylphosphatidylinositol (GPI)
- Attachment of GPI anchor to uPAR

Steps:

(1) GPLD1 hydrolyses GPI-anchors from proteins
Inputs: GPI-anchored proteins [plasma membrane] + H2O [extracellular region]
Outputs: PI [extracellular region] + proteins with cleaved GPI-anchors [extracellular region]
Catalyst: GPLD1 [extracellular region], GPI anchor phospholipase D activity (EC 3.1.4.50)
Where:
  GPI-anchored proteins = any of GPI-ART3, GPI-ART4, GPI-CD109, GPI-CD52, CEACAM1(36-242) {L-serine amide at 242}, GPI-CNTN4, GPI-CNTN5, GPI-CPM, FCGR3A {L-serine amide at 200}, GPI-FOLR2, GPI-GP2, GPI-GPIHBP1, GPI-IZUMO1R, GPI-LSAMP, GPI-LY6D, GPI-LY6E, GPI-LY6H, GPI-LY6K, GPI-LYPD1, GPI-LYPD3, GPI-LYPD4, GPI-LYPD5, GPI-LYPD6B, GPI-LYPD8, GPI-MDGA1, GPI-MDGA2(26-931), GPI-MELTF, LOC100524016 (MSLN), GPI-NEGR1, GPI-NRN1, GPI-NRN1L, GPI-NTM, GPI-OPCML, GPI-OTOA, GPI-PLET1, GPI-PRND, A0A8W4FFP4 {L-serine amide at 299}, GPI-PSCA, Homologues of GPI-RAET1G, GPI-RECK, GPI-RTN4RL1, GPI-SPACA4, GPI-SPRN, GPI-TECTB, GPI-TEX101, GPI-THY1, Homologues of GPI-ULBP2, GPI-VNN1, GPI-ALPI dimer, GPI-ALPL dimer, GPI-ALPPL2 dimer, GPI-BST1 dimer, GPI-CEACAM5 dimer, GPI-LY6G6D dimer
  GPI-ART3: with L-serine amide at 362
  GPI-ART4: with L-alanine amide at 285
  GPI-CD109: with L-alanine amide at 1420
  GPI-CD52: with L-serine amide at 36
  GPI-CNTN4: with L-serine amide at 1000
  GPI-CNTN5: with L-serine amide at 1072
  GPI-CPM: with L-serine amide at 423
  GPI-FOLR2: with L-asparagine amide at 230
  GPI-GP2: with L-asparagine amide at 512
  GPI-GPIHBP1: with glycine amide at 151
  GPI-IZUMO1R: with L-serine amide at 228
  GPI-LSAMP: with L-asparagine amide at 315
  GPI-LY6D: with L-asparagine amide at 98
  GPI-LY6E: with L-serine amide at 101
  GPI-LY6H: with glycine amide at 115
  GPI-LY6K: with glycine amide at 138
  GPI-LYPD1: with L-serine amide at 117
  GPI-LYPD3: with L-cysteine amide at 326
  GPI-LYPD4: with L-alanine amide at 225
  GPI-LYPD5: with L-alanine amide at 225
  GPI-LYPD6B: with L-serine amide at 164
  GPI-LYPD8: with L-asparagine amide at 215
  GPI-MDGA1: with L-serine amide at 932
  GPI-MDGA2(26-931): with L-aspartic acid 1-amide at 931
  GPI-MELTF: with L-cysteine amide at 709
  LOC100524016 (MSLN): with L-serine amide at 606
  GPI-NEGR1: with glycine amide at 324
  GPI-NRN1: with glycine amide at 116
  GPI-NRN1L: with L-alanine amide at 139
  GPI-NTM: with L-asparagine amide at 321
  GPI-OPCML: with L-asparagine amide at 322
  GPI-OTOA: with L-alanine amide at 1130
  GPI-PLET1: with L-serine amide at 187
  GPI-PRND: with glycine amide at 152
  GPI-PSCA: with L-serine amide at 95
  Homologues of GPI-RAET1G = any of A0A287B6K9(26-218) {glycine amide at 218}, ULBP1(26-218) {glycine amide at 218}
  GPI-RECK: with L-serine amide at 942
  GPI-RTN4RL1: with L-serine amide at 420
  GPI-SPACA4: with L-asparagine amide at 97
  GPI-SPRN: with glycine amide at 126
  GPI-TECTB: with glycine amide at 305
  GPI-TEX101: with L-asparagine amide at 222
  GPI-THY1: with L-cysteine amide at 130
  Homologues of GPI-ULBP2 = any of A0A287B6K9(26-216) {L-serine amide at 216}, ULBP1(26-216) {L-serine amide at 216}
  GPI-VNN1: with glycine amide at 491
  GPI-ALPI dimer = complex of 2 LOC100521229 {L-aspartic acid 1-amide at 503}
  GPI-ALPL dimer = complex of 2 GPI-ALPL
  GPI-ALPL: with L-serine amide at 502
  GPI-ALPPL2 dimer = complex of 2 Homologues of GPI-ALPPL2
  Homologues of GPI-ALPPL2 = any of LOC100157453 {L-aspartic acid 1-amide at 503}, LOC100522404 {L-aspartic acid 1-amide at 503}, LOC100521229 {L-aspartic acid 1-amide at 503}
  GPI-BST1 dimer = complex of 2 A0A8W4FC76 {L-alanine amide at 293}
  GPI-CEACAM5 dimer = complex of 2 CEACAM21(35-685) {L-alanine amide at 685}
  GPI-LY6G6D dimer = complex of 2 GPI-LY6G6D
  GPI-LY6G6D: with L-serine amide at 104
  PI = 1-phosphatidyl-1D-myo-inositol(1-)
  proteins with cleaved GPI-anchors = any of cleaved GPI-ART3, cleaved GPI-ART4, cleaved GPI-CD109, cleaved GPI-CD52, CEACAM1(36-242) {L-serine amide at 242}, cleaved GPI-CNTN4, cleaved GPI-CNTN5, cleaved GPI-CPM, cleaved GPI-FCGR3B (FCGR3A), cleaved GPI-FOLR2, cleaved GPI-GP2, cleaved GPI-GPIHBP1, cleaved GPI-IZUMO1R, cleaved GPI-LSAMP, cleaved GPI-LY6D, cleaved GPI-LY6E, cleaved GPI-LY6H, cleaved GPI-LY6K, cleaved GPI-LYPD1, cleaved GPI-LYPD3, cleaved GPI-LYPD4, cleaved GPI-LYPD5, cleaved GPI-LYPD6B, cleaved GPI-LYPD8, cleaved GPI-MDGA1, cleaved GPI-MDGA2(21-956), cleaved GPI-MELTF, LOC100524016 (MSLN), cleaved GPI-NEGR1, cleaved GPI-NRN1, cleaved GPI-NRN1L, cleaved GPI-NTM, cleaved GPI-OPCML, cleaved GPI-OTOA, cleaved GPI-PLET1, cleaved GPI-PRND, cleaved GPI-PRSS41 homologue A0A8W4FFP4, cleaved GPI-PSCA, Homologues of cleaved GPI-RAET1G, cleaved GPI-RECK, cleaved GPI-RTN4RL1, cleaved GPI-SPACA4, cleaved GPI-SPRN, cleaved GPI-TECTB, cleaved GPI-TEX101, cleaved GPI-THY1, Homologues of cleaved GPI-ULBP2, cleaved GPI-VNN1, cleaved GPI-ALPI dimer, cleaved GPI-ALPL dimer, cleaved GPI-ALPPL2 dimer, cleaved GPI-BST1 dimer, cleaved GPI-CEACAM5 dimer, cleaved GPI-LY6G6D dimer
  cleaved GPI-ART3: with L-serine amide at 362
  cleaved GPI-ART4: with L-alanine amide at 285
  cleaved GPI-CD109: with L-alanine amide at 1420
  cleaved GPI-CD52: with L-serine amide at 36
  cleaved GPI-CNTN4: with L-serine amide at 1000
  cleaved GPI-CNTN5: with L-serine amide at 1072
  cleaved GPI-CPM: with L-serine amide at 423
  cleaved GPI-FCGR3B (FCGR3A): with L-serine amide at 200
  cleaved GPI-FOLR2: with L-asparagine amide at 230
  cleaved GPI-GP2: with L-asparagine amide at 512
  cleaved GPI-GPIHBP1: with glycine amide at 151
  cleaved GPI-IZUMO1R: with L-serine amide at 228
  cleaved GPI-LSAMP: with L-asparagine amide at 315
  cleaved GPI-LY6D: with L-asparagine amide at 98
  cleaved GPI-LY6E: with L-serine amide at 101
  cleaved GPI-LY6H: with glycine amide at 115
  cleaved GPI-LY6K: with glycine amide at 138
  cleaved GPI-LYPD1: with L-serine amide at 117
  cleaved GPI-LYPD3: with L-cysteine amide at 326
  cleaved GPI-LYPD4: with L-alanine amide at 225
  cleaved GPI-LYPD5: with L-alanine amide at 225
  cleaved GPI-LYPD6B: with L-serine amide at 164
  cleaved GPI-LYPD8: with L-asparagine amide at 215
  cleaved GPI-MDGA1: with L-serine amide at 932
  cleaved GPI-MDGA2(21-956): with L-aspartic acid 1-amide at 931
  cleaved GPI-MELTF: with L-cysteine amide at 709
  cleaved GPI-NEGR1: with glycine amide at 324
  cleaved GPI-NRN1: with glycine amide at 116
  cleaved GPI-NRN1L: with L-alanine amide at 139
  cleaved GPI-NTM: with L-asparagine amide at 321
  cleaved GPI-OPCML: with L-asparagine amide at 322
  cleaved GPI-OTOA: with L-alanine amide at 1130
  cleaved GPI-PLET1: with L-serine amide at 187
  cleaved GPI-PRND: with glycine amide at 152
  cleaved GPI-PRSS41 homologue A0A8W4FFP4: with L-serine amide at 299
  cleaved GPI-PSCA: with L-serine amide at 95
  Homologues of cleaved GPI-RAET1G = any of cleaved GPI-RAET1G homologue A0A287B6K9, cleaved GPI-RAET1G (ULBP1)
  cleaved GPI-RAET1G homologue A0A287B6K9: with glycine amide at 218
  cleaved GPI-RAET1G (ULBP1): with glycine amide at 218
  cleaved GPI-RECK: with L-serine amide at 942
  cleaved GPI-RTN4RL1: with L-serine amide at 420
  cleaved GPI-SPACA4: with L-asparagine amide at 97
  cleaved GPI-SPRN: with glycine amide at 126
  cleaved GPI-TECTB: with glycine amide at 305
  cleaved GPI-TEX101: with L-asparagine amide at 222
  cleaved GPI-THY1: with L-cysteine amide at 130
  Homologues of cleaved GPI-ULBP2 = any of cleaved GPI-ULBP2 homologue A0A287B6K9, cleaved GPI-ULBP2 (ULBP1)
  cleaved GPI-ULBP2 homologue A0A287B6K9: with L-serine amide at 216
  cleaved GPI-ULBP2 (ULBP1): with L-serine amide at 216
  cleaved GPI-VNN1: with glycine amide at 491
  cleaved GPI-ALPI dimer = complex of 2 cleaved GPI-ALPI (LOC100521229)
  cleaved GPI-ALPI (LOC100521229): with L-aspartic acid 1-amide at 503
  cleaved GPI-ALPL dimer = complex of 2 cleaved GPI-ALPL
  cleaved GPI-ALPL: with L-serine amide at 502
  cleaved GPI-ALPPL2 dimer = complex of 2 Homologues of cleaved GPI-ALPPL2
  Homologues of cleaved GPI-ALPPL2 = any of cleaved GPI-ALPPL2 (LOC100157453), cleaved GPI-ALPPL2 (LOC100522404), cleaved GPI-ALPI (LOC100521229)
  cleaved GPI-ALPPL2 (LOC100157453): with L-aspartic acid 1-amide at 503
  cleaved GPI-ALPPL2 (LOC100522404): with L-aspartic acid 1-amide at 503
  cleaved GPI-BST1 dimer = complex of 2 cleaved GPI-BST1 homologue A0A8W4FC76
  cleaved GPI-BST1 homologue A0A8W4FC76: with L-alanine amide at 293
  cleaved GPI-CEACAM5 dimer = complex of 2 CEACAM21(35-685) {L-alanine amide at 685}
  cleaved GPI-LY6G6D dimer = complex of 2 cleaved GPI-LY6G6D
  cleaved GPI-LY6G6D: with L-serine amide at 104
PMID: 3422494, 2443973, 11072085

Participating genes (sub-pathways included) (78): A0A287B6K9, A0A8W4FC76, A0A8W4FFP4, ALPL, ART3, ART4, CD109, CD52, CEACAM1, CEACAM21, CNTN4, CNTN5, CPM, DPM1, DPM2, DPM3, FCGR3A, FOLR2, GP2, GPAA1, GPIHBP1, GPLD1, IZUMO1R, LOC100157453, LOC100521229, LOC100522404, LOC110256448, LSAMP, LY6D, LY6E, LY6G6D, LY6H, LY6K, LYPD1, LYPD3, LYPD4, LYPD5, LYPD6B, LYPD8, MDGA1, MDGA2, MELTF, MSLN, NEGR1, NRN1, NRN1L, NTM, OPCML, OTOA, PGAP1, PIGA, PIGB, PIGC, PIGH, PIGK, PIGL, PIGN, PIGP, PIGQ, PIGS, PIGT, PIGU, PIGV, PIGW, PIGZ, PLAUR, PLET1, PRND, PSCA, RECK, RTN4RL1, SPACA4, SPRN, TECTB, TEX101, THY1, ULBP1, VNN1